1,6-anhydro-N-acetylmuramate degradation in Oleiphilus messinensis

Class: Amino-sugar metabolism. Proteins placed by automatic annotation (unreviewed entries).

Member: anhydro-N-acetylmuramic acid kinase (EC 2.7.1.170). Genes: anmK (OLMES_4732, A0A1Y0IE47)
  1,6-anhydro-N-acetyl-beta-muramate + ATP + H2O = N-acetyl-D-muramate 6-phosphate + ADP + H(+) [RHEA:24952]
